Reactions with no subsystem in unclassified Prevotellaceae (metagenomic species pangenome msp_0547) (part 1 of 2)
Subsystem of Gut microbiome atlas model msp_0547, a genome-scale metabolic model of unclassified Prevotellaceae (metagenomic species pangenome msp_0547). It holds 369 reactions.

1. 4-(4-Deoxy-beta-D-gluc-4-enuronosyl)-D-galacturonate lyase (rxn00047), EC 4.2.2.6
   4-(4-Deoxy-beta-D-gluc-4-enuronosyl)-D-galacturonate => 2 5-Dehydro-4-deoxy-D-glucuronate  (cytosol)

2. Triphosphate phosphohydrolase (rxn00106), EC 3.6.1.25, 3.6.1.1
   Phosphate + PPi => H2O + Triphosphate  (cytosol)

3. ATP:polyphosphate phosphotransferase (rxn00104), EC 2.7.4.1
   ADP + H+ + Triphosphate => ATP + PPi  (cytosol)

4. adenylate kinase (Inorganic triphosphate) (rxn10052), EC 2.7.4.3
   AMP + H+ + Triphosphate <=> ADP + PPi  (cytosol)

5. Adenosine 3',5'-bisphosphate 3'(2')-phosphohydrolase (rxn00137), EC 3.1.3.7
   H2O + Adenosine 3-5-bisphosphate => Phosphate + AMP + H+  (cytosol)

6. Acetamide amidohydrolase (rxn00231), EC 3.5.1.4
   H2O + Acetamide => NH3 + Acetate  (cytosol)

7. ATP:D-fructose 6-phosphotransferase (rxn00547), EC 2.7.1.1, 2.7.1.4
   ATP + D-Fructose => ADP + D-fructose-6-phosphate  (cytosol)

8. Pyrophosphate:D-fructose-6-phosphate 1-phosphotransferase (rxn00551), EC 2.7.1.90
   PPi + D-fructose-6-phosphate => Phosphate + H+ + D-fructose-1,6-bisphosphate  (cytosol)

9. CTP:D-fructose-6-phosphate 1-phosphotransferase (rxn00554), EC 2.7.1.11
   CTP + D-fructose-6-phosphate => CDP + D-fructose-1,6-bisphosphate  (cytosol)

10. UTP:D-fructose-6-phosphate 1-phosphotransferase (rxn00556), EC 2.7.1.11
   UTP + D-fructose-6-phosphate => UDP + D-fructose-1,6-bisphosphate  (cytosol)

11. ITP:D-fructose-6-phosphate 1-phosphotransferase (rxn00557), EC 2.7.1.11
   ITP + D-fructose-6-phosphate => IDP + D-fructose-1,6-bisphosphate  (cytosol)

12. adentylate kinase (ITP) (rxn08067), EC 2.7.4.3
   AMP + ITP <=> ADP + IDP  (cytosol)

13. D-Glucose-6-phosphate ketol-isomerase (rxn00558), EC 5.3.1.9
   D-glucose-6-phosphate <=> D-fructose-6-phosphate  (cytosol)

14. trans-1,2-dihydrobenzene-1,2-diol:NADP+ oxidoreductase (rxn00585), EC 1.3.1.20
   NADP + trans-1,2-Dihydrobenzene-1,2-diol => NADPH + H+ + Catechol  (cytosol)

15. 1L-myo-Inositol-1-phosphate lyase (isomerizing) (rxn00609), EC 5.5.1.4
   Inositol 1-phosphate <=> D-glucose-6-phosphate  (cytosol)

16. Glycerophosphodiester glycerophosphohydrolase (rxn00622), EC 3.1.4.46
   H2O + Glycerophosphodiester => Alcohol + Glycerol-3-phosphate  (cytosol)

17. thiol-containing-reductant:hydroperoxide oxidoreductase (rxn12013), EC 1.11.1.15
   H2O + Alcohol + R-S-S-R => 2 RSH + ROOH  (cytosol)

18. thiol-containing-reductant:hydroperoxide oxidoreductase (rxn07199), EC 1.11.1.15
   2 RSH + ROOH <=> H2O + ROH + R-S-S-R  (cytosol)

19. Glycerone phosphate phosphohydrolase (alkaline optimum) (rxn00743), EC 3.1.3.1
   H2O + Glycerone-phosphate => Phosphate + H+ + Glycerone  (cytosol)

20. Dethiobiotin:sulfur sulfurtransferase (rxn00796), EC 2.8.1.6
   2 S + Dethiobiotin => BIOT + H2S  (cytosol)

21. Biotin:apo-[acetyl-CoA:carbondioxide ligase (ADP-forming)] ligase (rxn06726), EC 6.3.4.15
   ATP + H+ + BIOT + Apo-[acetyl-CoA carboxylase] => PPi + AMP + Holo-[acetyl-CoA carboxylase]  (cytosol)

22. protein N6-(octanoyl)lysine:sulfur sulfurtransferase (rxn07581), EC 2.8.1.8
   2 S-Adenosyl-L-methionine + 2 H2S + Protein N6-(octanoyl)lysine => 2 L-Methionine + 2 5'-Deoxyadenosine + Protein N6-(lipoyl)lysine  (cytosol)

23. Formate acetyltransferase-glycine (rxn06768), EC 1.97.1.4
   S-Adenosyl-L-methionine + Dihydroflavodoxin + [Formate C-acetyltransferase]-glycine <=> L-Methionine + 5'-Deoxyadenosine + Flavodoxin semiquinone + [Formate C-acetyltransferase]-glycin-2-yl radical  (cytosol)

24. L-methionine:thioredoxin-disulfide S-oxidoreductase [L-methionine (rxn07439), EC 1.8.4.14
   H2O + L-Methionine + trdox <=> trdrd + L-Methionine (R)-S-oxide  (cytosol)

25. cysteine synthase (Thiosulfate) (rxn05733), EC 4.2.99.8, 2.5.1.47, 2.5.1.49
   H2S2O3 + O-Acetyl-L-serine + trdrd => Acetate + Sulfite + L-Cysteine + trdox  (cytosol)

26. thiazole phosphate synthesis (xylulose 5-phosphate), yeast-specific (rxn09631)
   Glycine + H+ + L-Cysteine + D-Xylulose5-phosphate + O-Acetyl-L-homoserine => 3 H2O + CO2 + NH3 + Pyruvate + Acetate + GABA + 4-Methyl-5--2-phosphoethyl-thiazole  (cytosol)

27. Cystathionine L-homocysteine-lyase (deaminating) (rxn00950), EC 4.4.1.8
   H2O + Cystathionine <=> NH3 + Pyruvate + Homocysteine  (cytosol)

28. 2-Acetolactate pyruvate-lyase (carboxylating) (rxn02185), EC 2.2.1.6
   TPP + ALCTT <=> Pyruvate + 2-Hydroxyethyl-ThPP  (cytosol)

29. rxn05938, EC 1.2.7.1
   CoA + Pyruvate + Oxidizedferredoxin => CO2 + Acetyl-CoA + H+ + Reducedferredoxin  (cytosol)

30. Acetyl-CoA:maltose O-acetyltransferase (rxn01133), EC 2.3.1.79
   Acetyl-CoA + Maltose => CoA + Acetyl-maltose  (cytosol)

31. Acetyl-CoA:chloramphenicol O3-acetyltransferase (rxn02199), EC 2.3.1.28
   Acetyl-CoA + Chloramphenicol => CoA + Chloramphenicol 3-acetate  (cytosol)

32. Acyl-CoA:beta-D-galactoside 6-acetyltransferase (rxn06190), EC 2.3.1.18
   Acetyl-CoA + beta-D-Galactoside => CoA + 6-Acetyl-beta-D-galactoside  (cytosol)

33. Acetyl-CoA:heparan-alpha-D-glucosaminide N-acetyltransferase (rxn06699), EC 2.3.1.78
   Acetyl-CoA + Heparan sulfate alpha-D-glucosaminide <=> CoA + Heparan sulfate N-acetyl-alpha-D-glucosaminide  (cytosol)

34. D-glucose O-acetyltransferase (rxn08607), EC 2.3.1.79
   Acetyl-CoA + D-Glucose => CoA + 6-Acetyl-D-glucose  (cytosol)

35. Spermidine acetyltransferase (N8) (rxn09265), EC 2.3.1.57
   Acetyl-CoA + Spermidine => CoA + H+ + N8-Acetylspermidine  (cytosol)

36. Spermidine acetyltransferase (spermine) (rxn09949), EC 2.3.1.57
   2 Acetyl-CoA + Spermine => 2 CoA + 2 H+ + N1,N12-Diacetylspermine  (cytosol)

37. Biomass_Bacteria
   54.613 H2O + 59.98 ATP + 0.001787 NAD + 4.5e-05 NADH + 0.000335 NADPH + 0.000112 NADP + 0.000168 CoA + 0.01128 NH3 + 0.000223 FAD + 0.000223 Pyridoxal phosphate + 0.000223 S-Adenosyl-L-methionine + 0.000279 Acetyl-CoA + 0.2557 L-Glutamate + 0.000223 Heme + 0.003008 Mn2+ + 0.5953 Glycine + 0.003008 Zn2+ + 0.4991 L-Alanine + 0.2091 GTP + 0.3334 L-Lysine + 0.2342 L-Aspartate + 0.000223 GSH + 0.00376 Sulfate + 0.2874 L-Arginine + 0.1298 CTP + 0.2557 L-Glutamine + 0.2097 L-Serine + 0.000223 TPP + 0.003008 Cu2+ + 0.1493 L-Methionine + 0.1401 UTP + 0.004512 Ca2+ + 0.05523 L-Tryptophan + 0.18 L-Phenylalanine + 0.134 L-Tyrosine + 3.1e-05 Malonyl-CoA + 9.8e-05 Succinyl-CoA + 0.08899 L-Cysteine + 0.000223 Tetrahydrofolate + 0.004512 Cl- + 0.4378 L-Leucine + 0.02481 dATP + 0.03327 Putrescine + 0.0921 L-Histidine + 0.000223 5-10-Methylenetetrahydrofolate + 0.2148 L-Proline + 0.2342 L-Asparagine + 0.003008 Co2+ + 0.4119 L-Valine + 0.2465 L-Threonine + 0.000223 10-Formyltetrahydrofolate + 0.000223 Chorismate + 0.000223 Riboflavin + 0.02561 dGTP + 0.007519 Mg + 0.006744 Spermidine + 0.2823 L-Isoleucine + 0.000223 5-Methyltetrahydrofolate + 0.02561 dCTP + 0.02481 TTP + 0.000223 Siroheme + 5.5e-05 Bactoprenyl diphosphate + 0.006767 Fe2+ + 0.006767 fe3 + 0.001345 two linked disacharide tripeptide murein units (uncrosslinked, middle of chain) + 0.000605 two disacharide linked murein units, tripeptide crosslinked tetrapeptide (A2pm->D-ala) (middle of chain) + 0.005381 two linked disacharide tetrapeptide murein units (uncrosslinked, middle of chain) + 0.005448 two disacharide linked murein units, tetrapeptide corsslinked tetrapeptide (A2pm->D-ala) (middle of chain) + 0.000673 three disacharide linked murein units (tetrapeptide crosslinked tetrapeptide (A2pm->D-ala) & tetrapeptide corsslinked tetrapeptide (A2pm->D-ala)) (middle of chain) => 59.81 ADP + 58.8062 Phosphate + 0.7498 PPi + 59.81 H+ + Biomass  (cytosol)

38. L-Glutamate:ferredoxin oxidoreductase (transaminating) (rxn05760), EC 1.4.7.1
   2 L-Glutamate + Oxidizedferredoxin <=> 2-Oxoglutarate + L-Glutamine + 2 H+ + Reducedferredoxin  (cytosol)

39. 4-Hydroxy-L-glutamate:2-oxoglutarate aminotransferase (rxn02339), EC 2.6.1.23, 2.6.1.1
   2-Oxoglutarate + 4-Hydroxy-L-glutamate <=> L-Glutamate + 4-Hydroxy-2-oxoglutarate  (cytosol)

40. 10-Formyltetrahydrofolate:L-glutamate ligase (ADP-forming) (rxn01210), EC 6.3.2.12, 6.3.2.17
   ATP + L-Glutamate + 10-Formyltetrahydrofolate => ADP + Phosphate + H+ + 10-Formyl-THF-L-glutamate  (cytosol)

41. 10-Formyltetrahydrofolyl L-glutamate:L-glutamate gamma-ligase (rxn06882), EC 6.3.2.17
   ATP + L-Glutamate + 10-Formyl-THF-L-glutamate => ADP + Phosphate + H+ + 10-Formyl-THF-polyglutamate  (cytosol)

42. Aromatic-amino-acid:2-oxoglutarate aminotransferase (rxn02236), EC 2.6.1.57
   L-Glutamate + Aromatic oxo acid => 2-Oxoglutarate + 3 H+ + Aromatic amino acid  (cytosol)

43. 2-oxoglutarate synthase (rev) (rxn05939), EC 1.2.7.3
   CO2 + H+ + Succinyl-CoA + Reducedferredoxin <=> CoA + 2-Oxoglutarate + Oxidizedferredoxin  (cytosol)

44. rxn11732, EC 1.1.1.95
   NADH + 2-Oxoglutarate + H+ => NAD + 2-Hydroxyglutarate  (cytosol)

45. 2-oxobutanoate:ferredoxin 2-oxidoreductase (CoA-propionylating) (rxn05940), EC 1.2.7.1, 1.2.7.2
   CoA + 2-Oxobutyrate + Oxidizedferredoxin <=> CO2 + H+ + Propionyl-CoA + Reducedferredoxin  (cytosol)

46. 3-(indol-3-yl)pyruvate:ferredoxin oxidoreductase (rxn07193), EC 1.2.7.8
   CO2 + H+ + S-2-(Indol-3-yl)acetyl-CoA + Reducedferredoxin => CoA + Indolepyruvate + Oxidizedferredoxin  (cytosol)

47. PDH2 (rxn10951), EC 1.2.7.1
   CoA + Pyruvate + FMN + H+ => CO2 + Acetyl-CoA + FMNH2  (cytosol)

48. TMDSf (rxn11007), EC 2.1.1.45
   5-10-Methylenetetrahydrofolate + dUMP + FMNH2 <=> FMN + Tetrahydrofolate + dTMP  (cytosol)

49. 5,6,7,8-Tetrahydrofolate:NAD+ oxidoreductase (rxn00685), EC 1.5.1.3
   NAD + Tetrahydrofolate => NADH + 3 H+ + Folate  (cytosol)

50. 5,6,7,8-Tetrahydrofolate:NADP+ oxidoreductase (rxn00687), EC 1.5.1.3
   NADP + Tetrahydrofolate => NADPH + 3 H+ + Folate  (cytosol)

51. glycine-cleavage system (lipoamide) irreversible, mitochondrial (rxn09498), EC 2.1.2.10
   Tetrahydrofolate + S-aminomethyldihydrolipoamide <=> NH3 + 5-10-Methylenetetrahydrofolate + Dihydrolipoamide  (cytosol)

52. 5-Methyltetrahyfrofolate:(acceptor) oxidoreductase (rxn00909), EC 1.5.1.20, 1.7.99.5
   5-10-Methylenetetrahydrofolate + FADH2 <=> FAD + 5-Methyltetrahydrofolate  (cytosol)

53. Dihydrolipoamide:NAD+ oxidoreductase (rxn01241), EC 1.8.1.4
   NAD + Dihydrolipoamide <=> NADH + H+ + Lipoamide  (cytosol)

54. glycine-cleavage complex (lipoamide), mitochondrial (rxn09499), EC 1.4.4.2
   Glycine + H+ + Lipoamide <=> CO2 + S-aminomethyldihydrolipoamide  (cytosol)

55. rxn90005, EC 2.7.1.40
   Pyruvate + TTP <=> Phosphoenolpyruvate + dTDP  (cytosol)

56. (S)-2-Aceto-2-hydroxybutanoate pyruvate-lyase (carboxylating) (rxn03194), EC 2.2.1.6
   2-Oxobutyrate + 2-Hydroxyethyl-ThPP => TPP + 2-Aceto-2-hydroxybutanoate  (cytosol)

57. D-xylulose-5-phosphate:thiamin diphosphate (rxn04676), EC 2.2.1.1, 2.2.1.3
   TPP + D-Xylulose5-phosphate <=> Glyceraldehyde3-phosphate + 2-(1,2-Dihydroxyethyl)-TPP  (cytosol)

58. D-Sedoheptulose-7-phosphate:thiamin diphosphate (rxn04678), EC 2.2.1.1
   TPP + Sedoheptulose7-phosphate <=> ribose-5-phosphate + 2-(1,2-Dihydroxyethyl)-TPP  (cytosol)

59. thiamin diphosphatase, extracellular (rxn09632), EC 3.1.3.2
   2 H2O + TPP => 2 Phosphate + 2 H+ + Thiamin  (cytosol)

60. phosphopantothenate-cysteine ligase (rxn10003), EC 6.3.2.5
   CTP + L-Cysteine + 4-phosphopantothenate => Phosphate + H+ + CDP + (R)-4'-Phosphopantothenoyl-L-cysteine  (cytosol)

61. 2'-Deoxyribonucleoside diphosphate:oxidized-thioredoxin (rxn06641), EC 1.17.4.1
   trdrd + Ribonucleoside diphosphate => H2O + 2'-Deoxyribonucleoside diphosphate + trdox  (cytosol)

62. 2'-Deoxyribonucleoside triphosphate:oxydized-thioredoxin (rxn06648), EC 1.17.4.2
   Ribonucleoside triphosphate + trdrd => H2O + 2'-Deoxyribonucleoside triphosphate + trdox  (cytosol)

63. sn-Glycero-3-phospho-1-inositol glycerophosphohydrolase (rxn00889), EC 3.1.4.44, 3.1.4.46
   H2O + sn-glycero-3-Phospho-1-inositol => Glycerol-3-phosphate + L-Inositol  (cytosol)

64. S-(5-deoxy-D-ribos-5-yl)-L-homocysteine homocysteine-lyase (rxn00955), EC 4.4.1.21
   H2O + S-Ribosylhomocysteine => D-Ribose + Homocysteine  (cytosol)

65. Lactose 6-phosphate galactohydrolase (rxn01228), EC 3.2.1.23
   H2O + Lactose-6-phosphate => Phosphate + H+ + LACT  (cytosol)

66. Lactose galactohydrolase (rxn00816), EC 3.2.1.108, 3.2.1.23
   H2O + LACT => D-Glucose + Galactose  (cytosol)

67. Amylomaltase (maltohexaose) (rxn08129), EC 2.4.1.25
   Maltose + Maltohexaose <=> D-Glucose + Maltoheptaose  (cytosol)

68. Glucokinase (rxn09502), EC 2.7.1.2
   ATP + D-Glucose => ADP + beta-D-Glucose 6-phosphate  (cytosol)

69. beta-glucosidase (methyl-alpha-D-glucoside) (rxn09978), EC 3.2.1.21
   H2O + alpha-Methyl-D-glucoside <=> D-Glucose + Methanol  (cytosol)

70. beta-glucosidase (rxn09979), EC 3.2.1.21
   H2O + beta-Methylglucoside <=> D-Glucose + Methanol  (cytosol)

71. aldose-1-epimerase (rxn08582), EC 5.1.3.3
   beta D-Galactose <=> Galactose  (cytosol)

72. Isomaltose 6-alpha-D-glucanohydrolase (rxn01259), EC 3.2.1.10
   H2O + Brachiose => 2 D-Glucose  (cytosol)

73. N-Acyl-O-acetylneuraminate O-acetylesterase (rxn01321), EC 3.1.1.53
   H2O + N-Acetyl-O-acetylneuraminate => Acetate + H+ + Neu5Ac  (cytosol)

74. CTP:Sedoheptulose 7-phosphate 1-phosphotransferase (rxn01346), EC 2.7.1.11
   CTP + Sedoheptulose7-phosphate => CDP + Sedoheptulose 1,7-bisphosphate  (cytosol)

75. UTP:Sedoheptulose 7-phosphate 1-phosphotransferase (rxn01347), EC 2.7.1.11
   UTP + Sedoheptulose7-phosphate => UDP + Sedoheptulose 1,7-bisphosphate  (cytosol)

76. ITP:Sedoheptulose 7-phosphate 1-phosphotransferase (rxn01348), EC 2.7.1.11
   ITP + Sedoheptulose7-phosphate => IDP + Sedoheptulose 1,7-bisphosphate  (cytosol)

77. N-Sulfo-D-glucosamine sulfohydrolase (rxn01441), EC 3.10.1.1
   H2O + N-Sulfo-D-glucosamine => Sulfate + GLUM  (cytosol)

78. Sulfate adenyltransferase (rxn09240), EC 2.7.7.4
   H2O + ATP + GTP + Sulfate => Phosphate + PPi + GDP + APS  (cytosol)

79. Pyrimidine-5'-nucleotide phosphoribo(deoxyribo)hydrolase (rxn01562), EC 3.2.2.10
   H2O + Pyrimidine 5'-nucleotide => 3 H+ + ribose-5-phosphate + Pyrimidine  (cytosol)

80. Pyrimidine-nucleoside:orthophosphate alpha-D-ribosyltransferase (rxn01650), EC 2.4.2.2
   Phosphate + N-D-Ribosylpyrimidine <=> Pyrimidine + Ribose 1-phosphate  (cytosol)

81. Purine nucleoside:orthophosphate ribosyltransferase (rxn01684), EC 2.4.2.1
   Phosphate + H+ + Nebularine <=> Purine + Ribose 1-phosphate  (cytosol)

82. Shikimate:NADP+ 5-oxidoreductase (rxn01741), EC 1.1.1.25
   NADPH + H+ + 5-Dehydroshikimate => NADP + Shikimate  (cytosol)

83. 5alpha-cholestan-3-one:NADP+ delta7-oxidoreductase (rxn01901), EC 1.3.1.22
   NADPH + H+ + Cholestenone => NADP + 5alpha-Cholestan-3-one  (cytosol)

84. D-O-Phosphoserine phosphohydrolase (rxn02046), EC 3.1.3.3
   H2O + D-O-Phosphoserine => Phosphate + H+ + D-Serine  (cytosol)

85. dTDPglucose 4-epimerase (rxn02138), EC 5.1.3.2
   dTDPglucose <=> dTDP-galactose  (cytosol)

86. 2-Acetolactate methylmutase (rxn02187), EC 5.4.99.3, 1.1.1.86
   2-Oxo-3-hydroxyisovalerate => ALCTT  (cytosol)

87. Hydrogen selenide:NADP+ oxidoreductase (rxn02570), EC 1.8.1.2
   4 NADPH + 2 H+ + Selenite => 3 H2O + 4 NADP + Selenide  (cytosol)

88. Galactosylglycerol galactohydrolase (rxn02581), EC 3.2.1.23
   H2O + Galactosylglycerol => Glycerol + Galactose  (cytosol)

89. S-Adenosyl-L-methionine:uroporphyrin-III C-methyltransferase (rxn02776), EC 2.1.1.107
   2 S-Adenosyl-L-methionine + 2 H+ + Uroporphyrin III <=> 2 S-Adenosyl-homocysteine + Sirohydrochlorin  (cytosol)

90. S-adenosyl-L-methionine:cobalt-factor-II C20-methyltransferase (rxn04046), EC 2.1.1.151
   S-Adenosyl-L-methionine + Cobalt-precorrin 2 <=> S-Adenosyl-homocysteine + H+ + Cobalt-precorrin 3  (cytosol)

91. uroporphyrinogen methyltransferase (rxn09557), EC 2.1.1.107
   2 S-Adenosyl-L-methionine + UroporphyrinogenIII <=> 2 S-Adenosyl-homocysteine + 4 H+ + Sirohydrochlorin  (cytosol)

92. sirohydrochlorin ferrochelatase (rxn12221)
   Fe2+ + Sirohydrochlorin <=> 2 H+ + Siroheme  (cytosol)

93. Digalactosylceramide galactohydrolase (rxn02822), EC 3.2.1.22
   H2O + Digalactosylceramide => Galactose + Cerebroside  (cytosol)

94. L-Glutaminyl-peptide gamma-gluramyltransferase (cyclizing) (rxn02849), EC 2.3.2.5
   H+ + L-Glutaminyl-peptide => NH3 + 5-Oxoprolyl-peptide  (cytosol)

95. N-Acetylmuramoyl-Ala amidohydrolase (rxn02875), EC 3.5.1.28
   H2O + N-Acetylmuramoyl-Ala <=> L-Alanine + N-Acetyl-D-muramoate  (cytosol)

96. N-Acetylmuramoyl-Ala amidohydrolase (rxn14346), EC 3.5.1.28
   H2O + N-Acetylmuramoyl-Ala <=> L-Alanine + N-Acetylmuramate  (cytosol)

97. Trihexosylceramide N-acetylhexosaminohydrolase (rxn02922), EC 3.2.1.52
   H2O + Globoside => N-Acetyl-D-chondrosamine + Trihexosylceramide  (cytosol)

98. 3-Phospho-D-erythronate hydro-lyase (rxn02936), EC 4.2.1.11
   3-Phospho-D-erythronate <=> H2O + Phosphoenol-4-deoxy-3-tetrulosonate  (cytosol)

99. (S)-4-Amino-5-oxopentanoate:NADP+ 5-oxidoreductase (rxn02990), EC 1.2.1.41
   NADP + Phosphate + L-Glutamate1-semialdehyde <=> NADPH + L-Glutamyl 1-phosphate  (cytosol)

100. 3beta-hydroxy-4beta-methyl-5alpha-cholest-7-ene-4alpha- (rxn03093), EC 1.1.1.170
   NAD + 3beta-Hydroxy-4beta-methyl-5alpha-cholest-7-ene-4alpha-carboxylate <=> NADH + CO2 + 4alpha-Methyl-5alpha-cholest-7-en-3-one  (cytosol)

101. 3beta-hydroxy-4beta-methyl-5alpha-cholest-7-ene-4alpha- (rxn04947), EC 1.1.1.170
   NADP + 3beta-Hydroxy-4beta-methyl-5alpha-cholest-7-ene-4alpha-carboxylate <=> NADPH + CO2 + 4alpha-Methyl-5alpha-cholest-7-en-3-one  (cytosol)

102. Glycodeoxycholate amidohydrolase (rxn03094), EC 3.5.1.24
   H2O + Glycodeoxycholate <=> Glycine + Deoxycholate  (cytosol)

103. Taurodeoxycholate amidohydrolase (rxn03095), EC 3.5.1.24
   H2O + Taurodeoxycholate <=> Taurine + Deoxycholate  (cytosol)

104. UDPgalactose:beta-D-galactosyl-1,4-N-acetyl-D-glucosamine (rxn03123), EC 2.4.1.87
   UDP-galactose + N-Acetyllactosamine <=> UDP + alpha-D-Galactosyl-1,3-beta-D-galactosyl-1,4-N-acetyl-D-glucosamine  (cytosol)

105. UDPgalactose:beta-D-galactosyl-beta-1,4-N-acetyl-D-glucosaminyl- (rxn03158), EC 2.4.1.87
   UDP-galactose + beta-D-Galactosyl-beta-1,4-N-acetyl-D-glucosaminylglycopeptide <=> UDP + alpha-D-Galactosyl-1,3-D-galactosylbeta-1,4-N-acetyglucosaminyl- glycopeptide  (cytosol)

106. ATP:L-methione S-adenosyltransferase (rxn03264), EC 2.5.1.6
   H2O + ATP + Selenomethionine <=> Phosphate + PPi + Se-Adenosylselenomethionine  (cytosol)

107. dTDP-6-deoxy-L-mannose:NADP+ 4-oxidoreductase (rxn03269), EC 1.1.1.133
   NADPH + H+ + GDP-4-oxo-L-rhamnose => NADP + GDP-L-rhamnose  (cytosol)

108. rxn03282, EC 1.1.1.1
   NAD + 5beta-Cholestane-3alpha,7alpha,26-triol <=> NADH + H+ + 3alpha,7alpha-Dihydroxy-5beta-cholestan-26-al  (cytosol)

109. ATP:adenylylsulfate 3'-phosphotransferase (rxn03372), EC 2.7.1.25
   ATP + Adenylylselenate <=> ADP + H+ + 3'-Phosphoadenylylselenate  (cytosol)

110. Se-Adenosylselenohomocysteine hydrolase (rxn03378), EC 3.3.1.1
   H2O + Se-Adenosylselenohomocysteine <=> Adenosine + Selenohomocysteine  (cytosol)

111. Bilirubin beta-diglucuronide glucuronosohydrolase (rxn03387), EC 3.2.1.31
   2 H2O + 4 H+ + Bilirubin-bisglucuronoside => 2 Glucuronate + D-Urobilinogen  (cytosol)

112. Bilirubin beta-diglucuronide glucuronosohydrolase (rxn11641), EC 1.-.-.-, 3.2.1.31
   2 H2O + 6 H+ + Bilirubin-bisglucuronoside + Donor <=> 2 Glucuronate + D-Urobilinogen + Oxidized donor  (cytosol)

113. Undecaprenyl-diphospho-N-acetylmuramoyl-(N-acetylglucosamine)- (rxn03409), EC 6.3.1.2
   ATP + NH3 + Undecaprenyl-diphospho-N-acetylmuramoyl--N-acetylglucosamine-L-ala-D-glu-meso-2-6-diaminopimeloyl-D-ala-D-ala => ADP + Phosphate + H+ + Undecaprenyl-diphospho-N-acetylmuramoyl-(N-acetylglucosamine)-L-alanyl-D-glutaminyl-meso-2,6-diaminopimeloyl-D-alanyl-D-alanine  (cytosol)

114. Gal-beta1->3GalNAc-beta1->4Gal-beta1->4Glc-beta1->1'Cer (rxn03462), EC 3.2.1.23
   H2O + GA1 => Galactose + GA2  (cytosol)

115. beta-D-Galactosyl-1,4-beta-D-glucosylceramide (rxn02495), EC 3.2.1.52
   H2O + GA2 => N-Acetyl-D-chondrosamine + LacCer  (cytosol)

116. Acylneuraminyl hydrolase (rxn03465), EC 3.2.1.18
   H2O + GQ1 => Neu5Ac + GT1b  (cytosol)

117. rxn03467, EC 3.2.1.18
   H2O + GT1b => Neu5Ac + GD1b  (cytosol)

118. rxn03548, EC 1.1.1.1
   trans-3-Chloro-2-propene-1-ol => 2 H+ + 3-Chloroallyl aldehyde  (cytosol)

119. rxn03549, EC 1.1.1.1
   cis-3-Chloro-2-propene-1-ol => 2 H+ + 3-Chloroallyl aldehyde  (cytosol)

120. trans-hexaprenyltranstransferase (rxn03891), EC 2.5.1.30
   Isopentenyldiphosphate + all-trans-Hexaprenyl diphosphate => PPi + all-trans-Heptaprenyl diphosphate  (cytosol)

121. rxn12008, EC 2.5.1.-
   Isopentenyldiphosphate + all-trans-Heptaprenyl diphosphate => PPi + Farnesylfarnesylgeraniol  (cytosol)

122. (E)-octaprenyl-diphosphate:isopentenyl-diphosphate (rxn05028), EC 2.5.1.11
   Isopentenyldiphosphate + Farnesylfarnesylgeraniol => PPi + Solanesyl diphosphate  (cytosol)

123. (E)-nonaprenyl-diphosphate:isopentenyl-diphosphatenonaprenyltranstransferase (rxn14012), EC 2.5.1.-
   Isopentenyldiphosphate + Solanesyl diphosphate => PPi + all trans Decaprenyl diphosphate  (cytosol)

124. di-trans,poly-cis-decaprenyl-diphosphate:isopentenyl-diphosphate (rxn05030), EC 2.5.1.31
   Isopentenyldiphosphate + all trans Decaprenyl diphosphate => PPi + Bactoprenyl diphosphate  (cytosol)

125. murein polymerizing transglycosylase 2 (three linked units) (rxn08958)
   Undecaprenyl-diphospho-N-acetylmuramoyl--N-acetylglucosamine-L-ala-D-glu-meso-2-6-diaminopimeloyl-D-ala-D-ala + two linked disacharide pentapeptide murein units (uncrosslinked, middle of chain) <=> Bactoprenyl diphosphate + three linked disacharide pentapeptide murein units (uncrosslinked, middle of chain)  (cytosol)

126. murein crosslinking transpeptidase 1A:(A2pm->D-ala) (periplasm) (rxn08889)
   three linked disacharide pentapeptide murein units (uncrosslinked, middle of chain) <=> 2 D-Alanine + three disacharide linked murein units (pentapeptide crosslinked tetrapeptide (A2pm->D-ala) tetrapeptide corsslinked tetrapeptide (A2pm->D-ala)) (middle of chain)  (cytosol)

127. murein D,D-carboxypeptidase (murein5px4p) (periplasm) (rxn08890), EC 3.4.16.4
   H2O + two disacharide linked murein units, pentapeptide crosslinked tetrapeptide (A2pm->D-ala) (middle of chain) <=> D-Alanine + two disacharide linked murein units, tetrapeptide corsslinked tetrapeptide (A2pm->D-ala) (middle of chain)  (cytosol)

128. murein D,D-carboxypeptidase (murein5px4px4p) (periplasm) (rxn08891), EC 3.4.16.4
   H2O + three disacharide linked murein units (pentapeptide crosslinked tetrapeptide (A2pm->D-ala) tetrapeptide corsslinked tetrapeptide (A2pm->D-ala)) (middle of chain) <=> D-Alanine + three disacharide linked murein units (tetrapeptide crosslinked tetrapeptide (A2pm->D-ala) & tetrapeptide corsslinked tetrapeptide (A2pm->D-ala)) (middle of chain)  (cytosol)

129. murein D,D-carboxypeptidase (murein5p5p) (periplasm) (rxn08892), EC 3.4.16.4
   H2O + two linked disacharide pentapeptide murein units (uncrosslinked, middle of chain) <=> D-Alanine + two linked disacharide pentapeptide and tetrapeptide murein units (uncrosslinked, middle of chain)  (cytosol)

130. murein D,D-carboxypeptidase (murein5p4p) (periplasm) (rxn08893), EC 3.4.16.4
   H2O + two linked disacharide pentapeptide and tetrapeptide murein units (uncrosslinked, middle of chain) <=> D-Alanine + two linked disacharide tetrapeptide murein units (uncrosslinked, middle of chain)  (cytosol)

131. murein D,D-carboxypeptidase (murein5p3p) (periplasm) (rxn08894), EC 3.4.16.4
   H2O + two linked disacharide pentapeptide and tripeptide murein units (uncrosslinked, middle of chain) <=> D-Alanine + two linked disacharide tetrapeptide and tripeptide murein units (uncrosslinked, middle of chain)  (cytosol)

132. murein L,D-carboxypeptidase (murein4p3p) (periplasm) (rxn08929), EC 3.4.17.13
   H2O + two linked disacharide tetrapeptide and tripeptide murein units (uncrosslinked, middle of chain) <=> D-Alanine + two linked disacharide tripeptide murein units (uncrosslinked, middle of chain)  (cytosol)

133. D-alanine-poly(phosphoribitol) ligase (rxn10191), EC 6.1.1.13
   45 ATP + 45 D-Alanine + Prenol-45n teichoic acid => 45 PPi + 45 AMP + Prenol-45n teichoic acid-alanine substituted  (cytosol)

134. murein D,D-endopeptidase (murein5px4p) (periplasm) (rxn08897)
   H2O + two disacharide linked murein units, pentapeptide crosslinked tetrapeptide (A2pm->D-ala) (middle of chain) <=> two linked disacharide pentapeptide and tetrapeptide murein units (uncrosslinked, middle of chain)  (cytosol)

135. UDPMurAc(oyl-L-Ala-D-gamma-Glu-L-Lys-D-Ala-D-Ala):undecaprenyl- (rxn03902), EC 2.7.8.13
   Undecaprenylphosphate + UDP-N-acetylmuramoyl-L-alanyl-D-glutamyl-L-lysyl-D-alanyl-D-alanine <=> UMP + N-acetylmuramoyl-L-alanyl-D-glutamyl-L-lysyl-D-alanyl-D-alanine-diphosphoundecaprenol  (cytosol)

136. UDP-N-acetylglucosamine-N-acetylmuramyl-(pentapeptide)pyrophosphoryl-undecaprenol N-acetylglucosamine transferase (rxn03405), EC 2.4.1.227
   UDP-N-acetylglucosamine + N-acetylmuramoyl-L-alanyl-D-glutamyl-L-lysyl-D-alanyl-D-alanine-diphosphoundecaprenol <=> UDP + Undecaprenyl-diphospho-N-acetylmuramoyl-(N-acetylglucosamine)-L-alanyl-D-glutamyl-L-lysyl-D-alanyl-D-alanine  (cytosol)

137. Undecaprenyl-diphospho-N-acetylmuramoyl-(N-acetylglucosamine)- (rxn03406), EC 6.3.1.2
   ATP + NH3 + Undecaprenyl-diphospho-N-acetylmuramoyl-(N-acetylglucosamine)-L-alanyl-D-glutamyl-L-lysyl-D-alanyl-D-alanine => ADP + Phosphate + H+ + Undecaprenyl-diphospho-N-acetylmuramoyl-(N-acetylglucosamine)-L-alanyl-D-glutaminyl-L-lysyl-D-alanyl-D-alanine  (cytosol)

138. rxn04866, EC 1.1.1.271
   NADPH + H+ + GDP-4-keto-6-L-deoxygalactose => NADP + GDP-L-fucose  (cytosol)

139. 5'-ribonucleotide phosphohydrolase (rxn05050), EC 3.1.3.5
   H2O + 5'-Ribonucleotide => Phosphate + H+ + Ribonucleoside  (cytosol)

140. FACOAL140(ISO) (rxn05247), EC 6.2.1.3
   ATP + CoA + H+ + fa1 => PPi + AMP + fa1coa  (cytosol)

141. isotetradecanoyl-1-acylglycerol-3-phosphate O-acyltransferase (rxn10216), EC 2.3.1.51
   fa1coa + 1-isotetradecanoyl-sn-glycerol 3-phosphate => CoA + 1,2-diisotetradecanoyl-sn-glycerol 3-phosphate  (cytosol)

142. isotetradecanoyl-phosphatidate cytidylyltransferase (rxn10222), EC 2.7.7.41
   CTP + 1,2-diisotetradecanoyl-sn-glycerol 3-phosphate <=> PPi + CDP-1,2-diisotetradecanoylglycerol  (cytosol)

143. isotetradecanoyl-CDPdiacylglycerol-serine O-phosphatidyltransferase (rxn10228), EC 2.7.8.8
   L-Serine + CDP-1,2-diisotetradecanoylglycerol => CMP + H+ + Diisotetradecanoylphosphatidylserine  (cytosol)

144. FACOAL150(anteiso) (rxn05248), EC 6.2.1.3
   ATP + CoA + H+ + fa4 => PPi + AMP + fa4coa  (cytosol)

145. anteisopentadecanoyl-1-acylglycerol-3-phosphate O-acyltransferase (rxn10218), EC 2.3.1.51
   fa4coa + 1-anteisopentadecanoyl-sn-glycerol 3-phosphate => CoA + 1,2-dianteisopentadecanoyl-sn-glycerol 3-phosphate  (cytosol)

146. anteisopentadecanoyl-phosphatidate cytidylyltransferase (rxn10224), EC 2.7.7.41
   CTP + 1,2-dianteisopentadecanoyl-sn-glycerol 3-phosphate <=> PPi + CDP-1,2-dianteisopentadecanoylglycerol  (cytosol)

147. anteisopentadecanoyl-CDPdiacylglycerol-serine O-phosphatidyltransferase (rxn10230), EC 2.7.8.8
   L-Serine + CDP-1,2-dianteisopentadecanoylglycerol => CMP + H+ + Dianteisopentadecanoylphosphatidylserine  (cytosol)

148. FACOAL150(ISO) (rxn05249), EC 6.2.1.3
   ATP + CoA + H+ + fa3 => PPi + AMP + fa3coa  (cytosol)

149. isopentadecanoyl-1-acylglycerol-3-phosphate O-acyltransferase (rxn10217), EC 2.3.1.51
   fa3coa + 1-isopentadecanoyl-sn-glycerol 3-phosphate => CoA + 1,2-diisopentadecanoyl-sn-glycerol 3-phosphate  (cytosol)

150. isopentadecanoyl-phosphatidate cytidylyltransferase (rxn10223), EC 2.7.7.41
   CTP + 1,2-diisopentadecanoyl-sn-glycerol 3-phosphate <=> PPi + CDP-1,2-diisopentadecanoylglycerol  (cytosol)

151. isopentadecanoyl-CDPdiacylglycerol-serine O-phosphatidyltransferase (rxn10229), EC 2.7.8.8
   L-Serine + CDP-1,2-diisopentadecanoylglycerol => CMP + H+ + Diisopentadecanoylphosphatidylserine  (cytosol)

152. FACOAL160(ISO) (rxn05250), EC 6.2.1.3
   ATP + CoA + H+ + fa6 => PPi + AMP + fa6coa  (cytosol)

153. isohexadecanoyl-1-acylglycerol-3-phosphate O-acyltransferase (rxn10219), EC 2.3.1.51
   fa6coa + 1-isohexadecanoyl-sn-glycerol 3-phosphate => CoA + 1,2-diisohexadecanoyl-sn-glycerol 3-phosphate  (cytosol)

154. isohexadecanoyl-phosphatidate cytidylyltransferase (rxn10225), EC 2.7.7.41
   CTP + 1,2-diisohexadecanoyl-sn-glycerol 3-phosphate <=> PPi + CDP-1,2-diisohexadecanoylglycerol  (cytosol)

155. isohexadecanoyl-CDPdiacylglycerol-serine O-phosphatidyltransferase (rxn10231), EC 2.7.8.8
   L-Serine + CDP-1,2-diisohexadecanoylglycerol => CMP + H+ + Diisohexadecanoylphosphatidylserine  (cytosol)

156. FACOAL170(anteiso) (rxn05251), EC 6.2.1.3
   ATP + CoA + H+ + fa12 => PPi + AMP + fa12coa  (cytosol)

157. anteisoheptadecanoyl-1-acylglycerol-3-phosphate O-acyltransferase (rxn10215), EC 2.3.1.51
   fa12coa + 1-anteisoheptadecanoyl-sn-glycerol 3-phosphate => CoA + 1,2-dianteisoheptadecanoyl-sn-glycerol 3-phosphate  (cytosol)

158. anteisoheptadecanoyl-phosphatidate cytidylyltransferase (rxn10221), EC 2.7.7.41
   CTP + 1,2-dianteisoheptadecanoyl-sn-glycerol 3-phosphate <=> PPi + CDP-1,2-dianteisoheptadecanoylglycerol  (cytosol)

159. anteisoheptadecanoyl-CDPdiacylglycerol-serine O-phosphatidyltransferase (rxn10227), EC 2.7.8.8
   L-Serine + CDP-1,2-dianteisoheptadecanoylglycerol => CMP + H+ + Dianteisoheptadecanoylphosphatidylserine  (cytosol)

160. FACOAL170(ISO) (rxn05252), EC 6.2.1.3
   ATP + CoA + H+ + fa11 => PPi + AMP + fa11coa  (cytosol)

161. isoheptadecanoyl-1-acylglycerol-3-phosphate O-acyltransferase (rxn10214), EC 2.3.1.51
   fa11coa + 1-isoheptadecanoyl-sn-glycerol 3-phosphate => CoA + 1,2-diisoheptadecanoyl-sn-glycerol 3-phosphate  (cytosol)

162. isoheptadecanoyl-phosphatidate cytidylyltransferase (rxn10220), EC 2.7.7.41
   CTP + 1,2-diisoheptadecanoyl-sn-glycerol 3-phosphate <=> PPi + CDP-1,2-diisoheptadecanoylglycerol  (cytosol)

163. isoheptadecanoyl-CDPdiacylglycerol-serine O-phosphatidyltransferase (rxn10226), EC 2.7.8.8
   L-Serine + CDP-1,2-diisoheptadecanoylglycerol => CMP + H+ + Diisoheptadecanoylphosphatidylserine  (cytosol)

164. Dinucleotide nucleotidohydrolase (rxn05763), EC 3.6.1.9
   H2O + Dinucleotide => 2 Mononucleotide  (cytosol)

165. rxn05778, EC 1.4.1.1, 1.4.1.2, 1.4.1.3, 1.4.1.4, 1.4.1.5, 1.4.1.7, 1.4.1.8, 1.4.1.9, 1.4.1.10, 1.4.1.12, 1.4.1.15, 1.4.1.19, 1.4.1.20
   NADH + NH3 + 2-Oxo acid => H2O + NAD + alpha-Amino acid  (cytosol)

166. rxn05779, EC 1.4.1.1, 1.4.1.2, 1.4.1.3, 1.4.1.4, 1.4.1.5, 1.4.1.7, 1.4.1.8, 1.4.1.9, 1.4.1.10, 1.4.1.12, 1.4.1.15, 1.4.1.19, 1.4.1.20
   NADPH + NH3 + 2-Oxo acid => H2O + NADP + alpha-Amino acid  (cytosol)

167. 3-Acylpyruvate acylhydrolase (rxn05856), EC 3.7.1.5
   H2O + 3-Acylpyruvate => Pyruvate + Carboxylic acid + H+  (cytosol)

168. Secondary_alcohol:NAD+ oxidoreductase (rxn05872), EC 1.1.1.1
   NADH + H+ + Ketone => NAD + Secondary alcohol  (cytosol)

169. primary_alcohol:NADP+ oxidoreductase (rxn05873), EC 1.1.1.2, 1.1.1.71
   NADPH + H+ + RCHO => NADP + 1-Alcohol  (cytosol)

170. 1-Haloalkane halidohydrolase (rxn06155), EC 3.8.1.5
   H2O + 1-Haloalkane <=> H+ + 1-Alcohol + Halide  (cytosol)

171. Orthophosphoric-monoester phosphohydrolase (alkaline optimum) (rxn05874), EC 3.1.3.1, 3.1.3.2
   H2O + Phosphate monoester => Phosphate + Alcohol + H+  (cytosol)

172. Dethiobiotin:sulfur sulfurtransferase (rxn05927), EC 2.8.1.6
   2 S-Adenosyl-L-methionine + S + Dethiobiotin => 2 L-Methionine + BIOT + 2 5'-Deoxyadenosine  (cytosol)

173. L-Histidinal:NAD+ oxidoreductase (rxn05934), EC 1.1.1.23
   2 NADH + H+ + L-Histidine => H2O + 2 NAD + L-Histidinal  (cytosol)

174. triacylglycerol acylhydrolase (rxn05990), EC 3.1.1.3, 3.1.1.34, 3.1.1.79
   H2O + Triglyceride => Carboxylic acid + H+ + 1,2-Diacyl-sn-glycerol  (cytosol)

175. 1,2-Diacyl-sn-glycerol acylhydrolase (rxn06218), EC 3.1.1.3
   H2O + 1,2-Diacyl-sn-glycerol => Carboxylic acid + H+ + 2-Glyceride  (cytosol)

176. NADH:ubiquinone oxidoreductase (rxn06108), EC 1.6.5.3
   NADH + H+ + Q => NAD + QH2  (cytosol)

177. Protein-tyrosine-phosphate phosphohydrolase (rxn06182), EC 3.1.3.48
   H2O + Protein tyrosine phosphate => Phosphate + H+ + Protein tyrosine  (cytosol)

178. UDPgalactose:beta-D-galactosyl-1,4-N-acetyl-D-glucosaminide (rxn06244), EC 2.4.1.87
   UDP-galactose + beta-D-Galactosyl-1,4-N-acetyl-D-glucosaminyl-R <=> UDP + alpha-D-Galactosyl-1,3-beta-D-galactosyl-1,4-N-acetyl-D- glucosaminyl-R  (cytosol)